Organism: Gillisella terrae. Proteins placed by automatic annotation (unreviewed entries).

Sub-pathway: malonyl-CoA from acetyl-CoA
Step 1 of 1: biotin carboxylase (EC 6.3.4.14). Genes: accC (E6C51_05605, A0A4S4A1Q0)
  N(6)-biotinyl-L-lysyl-[protein] + hydrogencarbonate + ATP = N(6)-carboxybiotinyl-L-lysyl-[protein] + ADP + phosphate + H(+) [RHEA:13501]
Step 1 of 1: acetyl-CoA carboxytransferase (EC 2.1.3.15). Genes: accA (E6C51_09930, A0A4S3ZW46), accD (E6C51_11385, A0A4S3ZWW4)
  N(6)-carboxybiotinyl-L-lysyl-[protein] + acetyl-CoA = N(6)-biotinyl-L-lysyl-[protein] + malonyl-CoA [RHEA:54728]

Pathway: malonyl-CoA biosynthesis (lipid metabolism) in Gillisella terrae.
